Biotin biosynthesis in Kluyvera cryocrescens

Class: Cofactor biosynthesis. Proteins placed by automatic annotation (unreviewed entries).

Sub-pathway: biotin from 7,8-diaminononanoate
Step 2 of 2: biotin synthase (EC 2.8.1.6). Genes: bioB (NCTC12993_06738, A0A485CMT0)
  (4R,5S)-dethiobiotin + (sulfur carrier)-SH + 2 reduced [2Fe-2S]-[ferredoxin] + 2 S-adenosyl-L-methionine = (sulfur carrier)-H + biotin + 2 5'-deoxyadenosine + 2 L-methionine + 2 oxidized [2Fe-2S]-[ferredoxin] [RHEA:22060]

Not placed at a step:
Other members. Genes: fabI_2 (NCTC12993_00122, A0A485A575), bioD1_1 (NCTC12993_02217, A0A485B231), bioD1_2 (NCTC12993_06850, A0A485CQP1), bioD1_4 (NCTC12993_06852, A0A485CQQ2), bioD1_3 (NCTC12993_06851, A0A485CRG8)
